Cobalamine/B12 biosynthesis in Dactylococcopsis salina PCC 8305

Genome GCF_000317615.1 (Cyanobacteriota); 19 of 24 orthologous groups present.

- CysG, Uroporphyrinogen-III C-methyltransferase (COG0007; EC 2.1.1.107): DACSA_RS04520 (WP_015228628.1, 237 aa), DACSA_RS14440 (WP_015230465.1, 257 aa)
- CobF, Precorrin-2 methylase (COG2243; EC 2.1.1.130): DACSA_RS04615 (WP_015228643.1, 233 aa)
- CobJ, Precorrin-3B methylase (COG1010; EC 2.1.1.131): DACSA_RS00910 (WP_015227978.1, 611 aa)
- CobM, Precorrin-4 methylase (COG2875; EC 2.1.1.133;EC 2.1.1.271): DACSA_RS03785 (WP_015228502.1, 256 aa)
- CobK, Precorrin-6x reductase (COG2099; EC 1.3.1.54): DACSA_RS02280 (WP_015228228.1, 252 aa)
- CobL, Precorrin-6B methylase 1 (COG2241; EC 2.1.1.132): DACSA_RS04375 (WP_015228607.1, 417 aa)
- CobL, Precorrin-6B methylase 2 (COG2242; EC 2.1.1.132): DACSA_RS04375 (WP_015228607.1, 417 aa), DACSA_RS05415 (WP_015228779.1, 199 aa)
- CobH, Precorrin-8X methylmutase CbiC/CobH (COG2082; EC 5.4.99.61): DACSA_RS03445 (WP_015228441.1, 375 aa), DACSA_RS04370 (WP_015228606.1, 205 aa), DACSA_RS19385 (WP_232225309.1, 58 aa)
- CobB, Cobyrinic acid a,c-diamide synthase (COG1797; EC 6.3.5.9;EC6.3.5.11): DACSA_RS12730 (WP_015230145.1, 453 aa)
- CobN, Cobalamin biosynthesis protein CobN, Mg-chelatase (COG1429; EC 6.6.1.2): DACSA_RS09200 (WP_015229489.1, 1244 aa), DACSA_RS16935 (WP_015230916.1, 1329 aa)
- BtuR, ATP:corrinoid adenosyltransferase (COG2109; EC 2.5.1.17): DACSA_RS04460 (WP_015228618.1, 374 aa), DACSA_RS11890 (WP_015229988.1, 210 aa)
- CobQ, Cobyric acid synthase (COG1492; EC 6.3.5.10): DACSA_RS11800 (WP_015229971.1, 492 aa)
- CbiB, Cobalamin biosynthesis protein CobD/CbiB (COG1270; EC 6.3.1.10): DACSA_RS10880 (WP_015229804.1, 324 aa)
- CobU, Adenosyl cobinamide kinase/adenosyl cobinamide phosphate guanylyltransferase (COG2087; EC 2.7.7.62;EC 2.7.1.156): DACSA_RS12245 (WP_015230049.1, 186 aa)
- CobS, Cobalamin synthase CobS (adenosylcobinamide-GDP ribazoletransferase) (COG0368; EC 2.7.8.26): DACSA_RS12905 (WP_015230180.1, 256 aa)
- SirB, Sirohydrochlorin ferrochelatase (COG2138; EC 4.99.1.3): DACSA_RS14435 (WP_015230464.1, 258 aa), DACSA_RS16690 (WP_198007595.1, 335 aa)
- CbiG, Cobalt-precorrin 5A hydrolase (COG2073; EC 3.7.1.12): DACSA_RS00910 (WP_015227978.1, 611 aa)
- CbiD, Cobalt-precorrin-5B methyltransferase (COG1903; EC 2.1.1.195): DACSA_RS09610 (WP_015229565.1, 372 aa)
- CobT, NaMN:DMB phosphoribosyltransferase (COG2038; EC 2.4.2.21): DACSA_RS02480 (WP_015228264.1, 367 aa)
Not found in this genome: CobT2 (COG4547), PduO (COG2096), CobY (COG2266), CbiK (COG4822), CbiZ (COG1865)
